Pentose and glucuronate interconversions - Candidatus Desulforudis audaxviator
KEGG pathway dau00040
Organism: Candidatus Desulforudis audaxviator (Prokaryotes > Bacteria > Clostridia > Desulforudis)
Projected from a reference pathway through KEGG orthologs, so not all of it need apply to this organism.
Class: Metabolism > Carbohydrate metabolism

Reactions:
* D-Glucose 1-phosphate => UDP-glucose. UTP + D-Glucose 1-phosphate <=> Diphosphate + UDP-glucose (R00289, EC 2.7.7.9). Catalysed by UTP--glucose-1-phosphate uridylyltransferase: Daud_2091.
* D-Ribulose 5-phosphate <=> D-Xylulose 5-phosphate (R01529, EC 5.1.3.1). Catalysed by ribulose-phosphate 3-epimerase: Daud_1586.
* D-Ribulose 1-phosphate <=> Glycerone phosphate + Glycolaldehyde (R12696, EC 4.1.2.17). Catalysed by L-fuculose-phosphate aldolase: Daud_0650.
